DTDP-L-rhamnose biosynthesis in Blastochloris tepida

Class: Carbohydrate biosynthesis. Proteins placed by automatic annotation (unreviewed entries).

Member: dTDP-4-dehydrorhamnose 3,5-epimerase (EC 5.1.3.13). Genes: rfbC (BLTE_13780, A0A348FZG0)
  dTDP-4-dehydro-6-deoxy-alpha-D-glucose = dTDP-4-dehydro-beta-L-rhamnose [RHEA:16969]
Member: dTDP-4-dehydrorhamnose reductase (EC 1.1.1.133). Genes: BLTE_13790 (A0A348FZG1)
  dTDP-beta-L-rhamnose + NADP(+) = dTDP-4-dehydro-beta-L-rhamnose + NADPH + H(+) [RHEA:21796]
